Pyridoxal 5'-phosphate biosynthesis in Tindallia californiensis

Class: Cofactor biosynthesis. Proteins placed by automatic annotation (unreviewed entries).

Member: pyridoxal 5'-phosphate synthase (glutamine hydrolyzing) (EC 4.3.3.6). Genes: pdxS (SAMN05192546_1088, A0A1H3Q0U9)
  aldehydo-D-ribose 5-phosphate + D-glyceraldehyde 3-phosphate + L-glutamine = pyridoxal 5'-phosphate + L-glutamate + phosphate + 3 H2O + H(+) [RHEA:31507]
